A KEGG organism pathway
Organism: Avibacterium volantium (Prokaryotes > Bacteria > other Gammaproteobacteria > Avibacterium)
Derived from the reference map by orthology, which does not show that the pathway is active here.

[Reaction sequence 1]
1. D-Glucose 1-phosphate => dTDP-glucose. dTTP + D-Glucose 1-phosphate <=> Diphosphate + dTDP-glucose (R02328, EC 2.7.7.24). Catalysed by glucose-1-phosphate thymidylyltransferase: rmlA2 (NCTC3438_00464).
2. dTDP-glucose => dTDP-4-oxo-6-deoxy-D-glucose. dTDP-glucose <=> dTDP-4-oxo-6-deoxy-D-glucose + H2O (R06513, EC 4.2.1.46). Catalysed by dTDP-glucose 4,6-dehydratase: rffG (NCTC3438_00465).
3. dTDP-4-oxo-6-deoxy-D-glucose <=> dTDP-4-dehydro-beta-L-rhamnose (R06514, EC 5.1.3.13). Catalysed by dTDP-4-dehydrorhamnose 3,5-epimerase: rfbC (NCTC3438_00462).
4. dTDP-4-dehydro-beta-L-rhamnose => dTDP-L-rhamnose. dTDP-L-rhamnose + NADP+ <=> dTDP-4-dehydro-beta-L-rhamnose + NADPH + H+ (R02777, EC 1.1.1.133). Catalysed by dTDP-4-dehydrorhamnose reductase: rfbD (NCTC3438_00463).

[Further reactions]
* 1D-myo-Inositol 3-phosphate => myo-Inositol. 1D-myo-Inositol 3-phosphate + H2O <=> myo-Inositol + Orthophosphate (R01187, EC 3.1.3.25). Catalysed by myo-inositol-1(or 4)-monophosphatase: suhB_1 (NCTC3438_00353), suhB_2 (NCTC3438_00752).
* myo-Inositol => 2,4,6/3,5-Pentahydroxycyclohexanone. myo-Inositol + NAD+ <=> 2,4,6/3,5-Pentahydroxycyclohexanone + NADH + H+ (R01183, EC 1.1.1.18). Catalysed by myo-inositol 2-dehydrogenase / D-chiro-inositol 1-dehydrogenase: idhA (NCTC3438_00167).
* D-Glucose => D-Glucose 6-phosphate. ATP + D-Glucose <=> ADP + D-Glucose 6-phosphate (R00299, EC 2.7.1.2). Catalysed by glucokinase: glcK (NCTC3438_00294).

Name of this pathway: Streptomycin biosynthesis - Avibacterium volantium
KEGG pathway avt00521
Class: Metabolism > Biosynthesis of other secondary metabolites

[Modules complete in this genome]
* dTDP-L-Rha biosynthesis, Glc-1P => dTDP-L-Rha (M00793)
